MapMan bin: Amino acid metabolism > biosynthesis > aspartate family > aspartate-derived amino acids > aspartate kinase
Species: Vanilla planifolia
Database: MapMan bin assignment (PLAZA 5.0)
Identifier: 4.1.2.2.1
Parent bin: Amino acid metabolism > biosynthesis > aspartate family > aspartate-derived amino acids

Genes assigned to this bin (2):
- HPP92_001934
- HPP92_023030
